MapMan bin: Vesicle trafficking > endocytic trafficking > ESCRT-mediated sorting > ESCRT-II complex > component VPS22
Species: Chlamydomonas reinhardtii
Database: MapMan bin assignment (PLAZA 5.0)
Identifier: 22.4.1.2.1
Parent bin: Vesicle trafficking > endocytic trafficking > ESCRT-mediated sorting > ESCRT-II complex

Genes assigned to this bin (1):
- CHLRE_17g706650v5 (uncharacterized protein)
